A KEGG organism pathway
Organism: Prosthecochloris sp. GSB1 (Prokaryotes > Bacteria > Chlorobiota > Prosthecochloris)
Projected from a reference pathway through KEGG orthologs, so not all of it need apply to this organism.

[Reactions]
  UDP-alpha-D-galactose <=> UDP-glucose. UDP-glucose <=> UDP-alpha-D-galactose (R00291, EC 5.1.3.2). Catalysed by UDP-glucose 4-epimerase: galE (CHL67_11620).
  D-Tagatose 6-phosphate <=> D-Tagatose 1,6-bisphosphate. D-Tagatose 6-phosphate + ATP <=> D-Tagatose 1,6-bisphosphate + ADP (R03236, EC 2.7.1.11). Catalysed by 6-phosphofructokinase 1: CHL67_08945.
  D-Tagatose 6-phosphate <=> D-Tagatose 1,6-bisphosphate. CTP + D-Tagatose 6-phosphate <=> CDP + D-Tagatose 1,6-bisphosphate (R03237, EC 2.7.1.11). Catalysed by 6-phosphofructokinase 1: CHL67_08945.
  D-Tagatose 6-phosphate <=> D-Tagatose 1,6-bisphosphate. UTP + D-Tagatose 6-phosphate <=> UDP + D-Tagatose 1,6-bisphosphate (R03238, EC 2.7.1.11). Catalysed by 6-phosphofructokinase 1: CHL67_08945.
  D-Tagatose 6-phosphate <=> D-Tagatose 1,6-bisphosphate. ITP + D-Tagatose 6-phosphate <=> IDP + D-Tagatose 1,6-bisphosphate (R03239, EC 2.7.1.11). Catalysed by 6-phosphofructokinase 1: CHL67_08945.
  D-Glucose 1-phosphate <=> alpha-D-Glucose 6-phosphate (R00959, EC 5.4.2.2). Catalysed by phosphoglucomutase: CHL67_06725.

[Compounds on the reference map, across all species]
UDP-glucose; D-Glucose; UDP-alpha-D-galactose; D-Fructose 6-phosphate; Sucrose; D-Fructose; D-Glucose 1-phosphate; Glycerone phosphate; Glycerol; D-Glyceraldehyde 3-phosphate; D-Galactose; myo-Inositol; D-Mannose; Lactose; alpha-D-Glucose; alpha-D-Galactose 1-phosphate; Raffinose; D-Glyceraldehyde; alpha-D-Glucose 6-phosphate; D-Sorbitol; D-Tagatose; D-Galactonate; alpha-D-Galactose; D-Tagatose 6-phosphate; D-Galactose 6-phosphate; N-Acetyl-D-galactosamine; 2-Dehydro-3-deoxy-D-galactonate; alpha-D-Galactosyl-(1->3)-1D-myo-inositol; 2-Dehydro-3-deoxy-6-phospho-D-galactonate; Stachyose; Galactitol; D-Galactosamine; D-Galactono-1,5-lactone; D-Galactono-1,4-lactone; UDP-alpha-D-galactofuranose; D-Tagatose 1,6-bisphosphate; Lactose 6'-phosphate; Melibiitol; Epimelibiose; 3-beta-D-Galactosyl-sn-glycerol; Melibiose; D-Gal alpha 1->6D-Gal alpha 1->6D-Glucose; Galactan; Galactitol 1-phosphate; N-Acetyl-D-galactosamine 6-phosphate; D-Galactosamine 6-phosphate

Name of this pathway: Galactose metabolism - Prosthecochloris sp. GSB1
KEGG pathway pros00052
Class: Metabolism > Carbohydrate metabolism

[Related pathways]
  Glycolysis / Gluconeogenesis; Pentose phosphate pathway; Pentose and glucuronate interconversions; Fructose and mannose metabolism; Amino sugar and nucleotide sugar metabolism
